Organism: Halomicronema hongdechloris C2206, genome GCF_002075285.3 (Cyanobacteriota); 3 of 5 orthologous groups of one pathway present.

- XapA, Purine nucleoside phosphorylase (COG0005; EC 2.4.2.1): XM38_RS17700 (WP_080809859.1, 291 aa)
- Apt, Adenine/guanine phosphoribosyltransferases (COG0503; EC 2.4.2.7): XM38_RS24280 (WP_080805225.1, 170 aa)
- Hpt1, Hypoxanthine phosphoribosyltransferase (COG2236; EC  2.4.2.8;EC 2.4.2.22): XM38_RS17435 (WP_080810324.1, 176 aa)
Not found in this genome: DeoD (COG0813), HptA (COG0634)

Pathway or system: Purine salvage.
